Organism: Rattus norvegicus (translated from human by orthology)
Modification: phosphorylation
Evidence: text mining, prediction, high-throughput screens or automatic expansion of pathway diagrams; not curated as such by hand; the effect may be indirect

Proteins and sites reported downstream:
- Akt1: Ser129 [REACH; PMID 30940166]
- Gsk3b: Ser9 [Sparser; PMID 30134175]
- [this protein]: Thr58 [REACH, Sparser; PMID 19262462, 22025562, 27145280]; Ser62 [REACH, Sparser; PMID 25514370, 33013387]
- Tp53: Ser15 [REACH; PMID 12902982]

Upstream protein: Myc
Protein name: Myc proto-oncogene protein